Pathway: Quorum sensing - Amylibacter sp. IMCC11727
KEGG pathway amyl02024
Organism: Amylibacter sp. IMCC11727 (Prokaryotes > Bacteria > Alphaproteobacteria > Amylibacter)
Derived from the reference map by orthology, which does not show that the pathway is active here.
Class: Cellular Processes > Cellular community - prokaryotes

Quorum sensing (QS) is a regulatory system that allows bacteria to share information about cell density and adjust gene expression accordingly. All QS bacteria produce and release chemical signal molecules called autoinducers (AIs) that increase in concentration as a function of cell density. The most commonly studied AIs belong to one of the following three categories: acylated homoserine lactones, also referred to as AI-1, used by Gram-negative bacteria; peptide signals, used by Gram-positive bacteria; and AI-2, used by both Gram-negative and Gram-positive bacteria. QS can be divided into at least 4 steps: production of AIs by the bacterial cell; release of AIs, either actively or passively, into the surrounding environment; recognition of AIs by specific receptors; and leading to changes in gene regulation once they exceed a threshold concentration. The processes controlled by QS include virulence, competence, conjugation, antibiotic production, motility, sporulation, and biofilm formation.

[Interactions and regulation (reference wiring, genes placed by orthology)]
  QBD29_12705 [raiI] is linked to QBD29_12710 [raiR] via N-Hexanoyl-L-homoserine lactone/N-Heptanoylhomoserine lactone/N-Octanoyl-L-homoserine lactone.
  QBD29_12710 [raiR] induces expression of QBD29_12705 [raiI].
  QBD29_02605 [crp] induces expression of QBD29_07450 [zur].

[Genes]
  hfq (QBD29_09470): RNA chaperone Hfq [K03666]
  trpE (QBD29_10105): anthranilate synthase component I [K01657; EC 4.1.3.27]
  QBD29_10115: aminodeoxychorismate/anthranilate synthase component II [K01658; EC 4.1.3.27]
  QBD29_05085: 3-deoxy-7-phosphoheptulonate synthase class II [K01626; EC 2.5.1.54]
  QBD29_12705: acyl-homoserine-lactone synthase [K20249; EC 2.3.1.184]
  QBD29_12710: autoinducer binding domain-containing protein [K25873]
  QBD29_10410: ABC transporter substrate-binding protein [K02055]
  QBD29_10400: ABC transporter permease [K02053]
  QBD29_10405: ABC transporter permease [K02054]
  QBD29_10415: ABC transporter ATP-binding protein [K02052]
  QBD29_04180: ABC transporter substrate-binding protein [K01999]
  QBD29_04375: substrate-binding protein [K01999]
  QBD29_05065: ABC transporter substrate-binding protein [K01999]
  QBD29_06510: ABC transporter substrate-binding protein [K01999]
  QBD29_07190: branched-chain amino acid ABC transporter substrate-binding protein [K01999]
  QBD29_07675: ABC transporter substrate-binding protein [K01999]
  QBD29_04170: branched-chain amino acid ABC transporter permease [K01997]
  QBD29_04380: branched-chain amino acid ABC transporter permease [K01997]
  QBD29_05045: branched-chain amino acid ABC transporter permease [K01997]
  QBD29_06505: branched-chain amino acid ABC transporter permease [K01997]
  QBD29_07195: branched-chain amino acid ABC transporter permease [K01997]
  QBD29_07660: branched-chain amino acid ABC transporter permease [K01997]
  QBD29_04175: branched-chain amino acid ABC transporter permease [K01998]
  QBD29_05040: branched-chain amino acid ABC transporter permease [K01998]
  QBD29_06500: branched-chain amino acid ABC transporter permease [K01998]
  QBD29_06515: branched-chain amino acid ABC transporter permease [K01998]
  QBD29_07200: branched-chain amino acid ABC transporter permease [K01998]
  QBD29_07655: branched-chain amino acid ABC transporter permease [K01998]
  QBD29_04165: ABC transporter ATP-binding protein [K01995]
  QBD29_04390: ABC transporter ATP-binding protein [K01995]
  QBD29_05060: ABC transporter ATP-binding protein [K01995]
  QBD29_06495: ABC transporter ATP-binding protein [K01995]
  QBD29_07205: ABC transporter ATP-binding protein [K01995]
  QBD29_07670: ABC transporter ATP-binding protein [K01995]
  QBD29_04185: ABC transporter ATP-binding protein [K01996]
  QBD29_04395: ABC transporter ATP-binding protein [K01996]
  QBD29_05055: ABC transporter ATP-binding protein [K01996]
  QBD29_06490: ABC transporter ATP-binding protein [K01996]
  QBD29_07210: ABC transporter ATP-binding protein [K01996]
  QBD29_07665: ABC transporter ATP-binding protein [K01996]
  QBD29_03420: AMP-binding protein [K01897; EC 6.2.1.3]
  QBD29_04160: AMP-binding protein [K01897; EC 6.2.1.3]
  QBD29_06250: AMP-binding protein [K01897; EC 6.2.1.3]
  QBD29_02605: Crp/Fnr family transcriptional regulator [K10914]
  QBD29_07450: transcriptional repressor [K09823]
  ribA (QBD29_02045): GTP cyclohydrolase II [K01497; EC 3.5.4.25]
  ribD (QBD29_12605): bifunctional diaminohydroxyphosphoribosylaminopyrimidine deaminase/5-amino-6-(5-phosphoribosylamino)uracil reductase RibD [K11752; EC 3.5.4.26, 1.1.1.193]
  QBD29_00910: ABC transporter substrate-binding protein [K02035]
  QBD29_02210: ABC transporter substrate-binding protein [K02035]
  QBD29_08370: ABC transporter substrate-binding protein [K02035]
  QBD29_10040: extracellular solute-binding protein [K02035]
  QBD29_11300: ABC transporter substrate-binding protein [K02035]
  QBD29_12430: ABC transporter substrate-binding protein [K02035]
  QBD29_13350: ABC transporter substrate-binding protein [K02035]
  QBD29_14370: peptide ABC transporter substrate-binding protein [K02035]
  QBD29_00925: ABC transporter permease [K02033]
  QBD29_02215: ABC transporter permease [K02033]
  QBD29_08365: ABC transporter permease [K02033]
  QBD29_11305: ABC transporter permease [K02033]
  QBD29_12425: ABC transporter permease [K02033]
  QBD29_13360: ABC transporter permease [K02033]
  QBD29_14365: ABC transporter permease [K02033]
  QBD29_00920: ABC transporter permease [K02034]
  QBD29_02220: ABC transporter permease [K02034]
  QBD29_08360: ABC transporter permease [K02034]
  QBD29_11310: ABC transporter permease [K02034]
  QBD29_12420: ABC transporter permease [K02034]
  QBD29_13365: ABC transporter permease [K02034]
  QBD29_14360: ABC transporter permease [K02034]
  QBD29_00915: ABC transporter ATP-binding protein [K02031, K02032]
  QBD29_02205: ABC transporter ATP-binding protein [K02031, K02032]
  QBD29_08305: ABC transporter ATP-binding protein [K02031, K02032]
  QBD29_11315: ABC transporter ATP-binding protein [K02031, K02032]
  QBD29_12415: ABC transporter ATP-binding protein [K02031, K02032]
  QBD29_13370: dipeptide ABC transporter ATP-binding protein [K02031, K02032]
  yidC (QBD29_16525): membrane protein insertase YidC [K03217]
  secE (QBD29_03075): preprotein translocase subunit SecE [K03073]
  secG (QBD29_09060): preprotein translocase subunit SecG [K03075]
  secY (QBD29_03410): preprotein translocase subunit SecY [K03076]
  yajC (QBD29_08570): preprotein translocase subunit YajC [K03210]
  secA (QBD29_00985): preprotein translocase subunit SecA [K03070; EC 7.4.2.8]
  ftsY (QBD29_09145): signal recognition particle-docking protein FtsY [K03110]
  secB (QBD29_01110): protein-export chaperone SecB [K03071]
  ffh (QBD29_13925): signal recognition particle protein [K03106; EC 3.6.5.4]

[Compounds on the reference map, across all species]
Oxygen; Orthophosphate; Sulfate; Succinate semialdehyde; 4-Aminobutanoate; L-Noradrenaline; L-Adrenaline; L-Fucose; N-Butyryl-L-homoserine lactone; N-(3-Oxooctanoyl)homoserine lactone; N-Heptanoylhomoserine lactone; N-(3-Hydroxy-7-cis-tetradecenoyl)homoserine lactone; 2-Heptyl-3-hydroxy-quinolone; AI-2; 3',5'-Cyclic diGMP; CAI-1; N-Acyl-L-homoserine lactone; cis-11-Methyl-2-dodecenoic acid; 2-Heptyl-4(1H)-quinolone; N-(4-Coumaroyl)-L-homoserine lactone; (4S)-4-Hydroxy-5-phosphooxypentane-2,3-dione; N-(3-Hydroxybutanoyl)-L-homoserine lactone; N-Hexanoyl-L-homoserine lactone; N-(3-Oxohexanoyl)-L-homoserine lactone; N-Octanoyl-L-homoserine lactone; N-3-Hydroxyoctanoyl-L-homoserine lactone; N-3-Oxo-dodecanoyl-L-homoserine lactone; cis-2-Dodecenoic acid; AIP-1; CSP; CSP; Blp; SHP2; SHP3; cCF10; iCF10; cAD1; iAD1; ComX pheromone; PhrA pentapeptide; PhrC pentapeptide; PhrE pentapeptide; PhrF pentapeptide; PhrG pentapeptide; PhrH pentapeptide; PhrK pentapeptide; NprX peptide; PapR peptide; AIP-2; AIP-3; AIP-4; AgrD peptide; AgrD1 peptide; GBAP; R-THMF

[Related pathways]
  Phenazine biosynthesis; Flagellar assembly
